EMBL GEMs Indibacter alkaliphilus LW1: Membrane bioenergetics
Organism: Indibacter alkaliphilus LW1
3 reactions and 1 gene.
The model file names no subsystems; reactions are grouped by the subsystem or pathway that their identifiers have in BiGG, VMH, KEGG or MetaCyc, so a group may be only a fragment of its pathway.

1. FMN reductase  NADPH dependent
   FMN + H+ + NADPH → NADP+ + Flavin mononucleotide reduced  (cytosol)

2. NADH dehydrogenase  Menaquinone 7  no proton
   H+ + NADH + Menaquinone 7 → NAD+ + Menaquinol 7  (cytosol)
   Genes: WP_009033167.1

3. Nitrate reductase
   2 H+ [cytosol] + Nitrate [cytosol] + Menaquinol 7 [cytosol] → H2O [cytosol] + Nitrite [cytosol] + 2 H+ [extracellular space] + Menaquinone 7 [cytosol]